N-acetylneuraminate degradation in Strix nigrolineata

Class: Amino-sugar metabolism. Proteins placed by automatic annotation (unreviewed entries).

Sub-pathway: D-fructose 6-phosphate from N-acetylneuraminate
Step 4 of 5: N-acetylglucosamine-6-phosphate deacetylase (EC 3.5.1.25). Genes: Amdhd2 (CICNIG_R12384, A0A7K8VDT1)
  N-acetyl-D-glucosamine 6-phosphate + H2O = D-glucosamine 6-phosphate + acetate [RHEA:22936]
